One subsystem of EMBL GEMs Tropicibacter litoreus R37 CECT 7639, a genome-scale metabolic model of Tropicibacter litoreus R37 CECT 7639: 17 reactions and 12 genes.
The model file names no subsystems; reactions are grouped by the subsystem or pathway that their identifiers have in BiGG, VMH, KEGG or MetaCyc, so a group may be only a fragment of its pathway.

1. Homoserine O trans acetylase, EC 2.3.1.31
   Acetyl-CoA + L-Homoserine ⇌ CoA + O Acetyl L homoserine  (cytosol)
   Genes: WP_085795417.1 or WP_085796051.1

2. O acetylhomoserine  thiol  lyase, EC 2.5.1.49
   Hydrogen sulfide + O Acetyl L homoserine → Acetate + H+ + L-Homocysteine  (cytosol)
   Genes: WP_085796051.1

3. Adenosylhomocysteinase, EC 3.3.1.1
   S-Adenosyl-L-homocysteine + H2O ⇌ Adenosine + L-Homocysteine  (cytosol)
   Genes: WP_085797827.1

4. Homocysteine S-methyltransferase, EC 2.1.1.10
   S-Adenosyl-L-methionine + L-Homocysteine → S-Adenosyl-L-homocysteine + H+ + L-Methionine  (cytosol)
   Genes: WP_085797025.1

5. Methionine adenosyltransferase, EC 2.5.1.6
   ATP + H2O + L-Methionine → S-Adenosyl-L-methionine + Phosphate + Diphosphate  (cytosol)
   Genes: WP_085794481.1

6. Methionine g lyase, EC 4.4.1.11
   H2O + L-Methionine → 2-Oxobutanoate + Ammonium + Methanethiol  (cytosol)
   Genes: WP_085797133.1 or WP_085797621.1

7. Methionine oxidation (spontaneous)
   Hydrogen peroxide + L-Methionine → H2O + L-Methionine Sulfoxide  (cytosol)
   Genes: none (spontaneous)

8. L-methionine-S-oxide reductase, EC 1.8.4.14
   L-Methionine Sulfoxide + Reduced thioredoxin → H2O + L-Methionine + Oxidized thioredoxin  (cytosol)
   Genes: WP_085797763.1 or WP_085797764.1

9. Methionine oxidation 2 (spontaneous)
   Hydrogen peroxide + L-Methionine → H2O + L-methionine-R-sulfoxide  (cytosol)
   Genes: none (spontaneous)

10. L-methionine-R-sulfoxide reductase, EC 1.8.4.14
   L-methionine-R-sulfoxide + Reduced thioredoxin → H2O + L-Methionine + Oxidized thioredoxin  (cytosol)
   Genes: WP_085797764.1

11. Methionine synthase, EC 2.1.1.13
   5-Methyltetrahydrofolate + L-Homocysteine → H+ + L-Methionine + 5,6,7,8-Tetrahydrofolate  (cytosol)
   Genes: WP_085795651.1

12. Homoserine O-succinyltransferase, EC 2.3.1.46
   L-Homoserine + Succinyl-CoA → CoA + O-Succinyl-L-homoserine  (cytosol)
   Genes: WP_085795417.1

13. O-succinylhomoserine lyase (L-cysteine), EC 2.5.1.48
   L-Cysteine + O-Succinyl-L-homoserine → L-Cystathionine + H+ + Succinate  (cytosol)
   Genes: WP_085796051.1 or WP_085797133.1 or (WP_085796814.1 and WP_085797621.1)

14. Cystathionine g lyase, EC 4.4.1.1
   L-Cystathionine + H2O → 2-Oxobutanoate + L-Cysteine + Ammonium  (cytosol)
   Genes: WP_085797133.1

15. Cystathionine b-lyase, EC 4.4.1.8
   L-Cystathionine + H2O → L-Homocysteine + Ammonium + Pyruvate  (cytosol)
   Genes: WP_085794303.1 or WP_085796051.1

16. O-succinylhomoserine lyase (H2S), EC 2.5.1.48
   Hydrogen sulfide + O-Succinyl-L-homoserine → H+ + L-Homocysteine + Succinate  (cytosol)
   Genes: WP_085796051.1 or WP_085797133.1

17. O succinylhomoserine lyase  elimination   reversible, EC 4.2.99.9
   H2O + O-Succinyl-L-homoserine → 2-Oxobutanoate + H+ + Ammonium + Succinate  (cytosol)
   Genes: WP_085797133.1 or (WP_085796814.1 and WP_085797621.1)

Subsystem: Methionine Metabolism